Transport, Outer Membrane Porin in Thermicanus aegyptius DSM 12793
Subsystem of EMBL GEMs Thermicanus aegyptius DSM 12793, a genome-scale metabolic model of Thermicanus aegyptius DSM 12793. It holds 60 reactions and 2 genes.
The model file names no subsystems; reactions are grouped by the subsystem or pathway that their identifiers have in BiGG, VMH, KEGG or MetaCyc, so a group may be only a fragment of its pathway.

1. 3 hydroxyphenylacetic acid transport via diffusion extracellular to periplasm (3hoxpactex)
   3 Hydroxyphenylacetic acid [extracellular space] ⇌ 3 Hydroxyphenylacetic acid [periplasm]
   Genes: WP_039944168.1

2. Acetate transport via diffusion (extracellular to periplasm) (ACtex)
   Acetate [extracellular space] ⇌ Acetate [periplasm]
   Genes: WP_028987321.1

3. L-arginine transport via diffusion (extracellular to periplasm) (ARGtex)
   L-Arginine [extracellular space] ⇌ L-Arginine [periplasm]

4. Arsenite transport via diffusion (extracellular to periplasm) (ASO3tex)
   Arsenite [extracellular space] ⇌ Arsenite [periplasm]

5. L-aspartate transport via diffusion (extracellular to periplasm) (ASPtex)
   L-Aspartate [extracellular space] ⇌ L-Aspartate [periplasm]

6. Butyrate transport via diffusion (extracellular to periplasm) (BUTtex)
   Butyrate (n-C4:0) [extracellular space] ⇌ Butyrate (n-C4:0) [periplasm]
   Genes: WP_028987321.1

7. Calcium (Ca+2) transport via diffusion (extracellular to periplasm) (CA2tex), EC 3.6.3.8
   Calcium [extracellular space] ⇌ Calcium [periplasm]
   Genes: WP_028987321.1

8. Cadmium (Cd+2) transport via diffusion (extracellular to periplasm) (CD2tex)
   Cadmium [extracellular space] ⇌ Cadmium [periplasm]
   Genes: WP_028987321.1

9. L-Cysteinylglycine transport via diffusion (extracellular to periplasm) (CGLYtex)
   Cys-Gly [extracellular space] ⇌ Cys-Gly [periplasm]

10. Chloride (Cl-1) transport via diffusion (extracellular to periplasm) (CLtex)
   Chloride [extracellular space] ⇌ Chloride [periplasm]
   Genes: WP_028987321.1

11. CO2 transport via diffusion (extracellular to periplasm) (CO2tex)
   CO2 [extracellular space] ⇌ CO2 [periplasm]
   Genes: WP_028987321.1

12. Cobalt (Co+2) transport via diffusion (extracellular to periplasm) (COBALT2tex)
   Co2+ [extracellular space] ⇌ Co2+ [periplasm]
   Genes: WP_028987321.1

13. L-carnitine transport via diffusion (extracellular to periplasm) (CRNtex)
   L-Carnitine [extracellular space] ⇌ L-Carnitine [periplasm]

14. Copper (Cu+2) transport via diffusion (extracellular to periplasm) (CU2tex)
   Cu2+ [extracellular space] ⇌ Cu2+ [periplasm]
   Genes: WP_028987321.1

15. Copper (Cu+1) transport via diffusion (extracellular to periplasm) (CUtex)
   Cu+ [extracellular space] ⇌ Cu+ [periplasm]
   Genes: WP_028987321.1

16. D-arabinose transport via diffusion (extracellular to periplasm) (DARBtex)
   D Arabinose [extracellular space] ⇌ D Arabinose [periplasm]
   Genes: WP_039944168.1

17. DTMP transport via diffusion (extracellular to periplasm) (DTMPtex)
   DTMP [extracellular space] ⇌ DTMP [periplasm]

18. Ethanol transport via diffusion (extracellular to periplasm) (ETOHtex)
   Ethanol [extracellular space] ⇌ Ethanol [periplasm]
   Genes: WP_028987321.1

19. Iron (II) transport via diffusion (extracellular to periplasm) (FE2tex)
   Fe2+ [extracellular space] ⇌ Fe2+ [periplasm]
   Genes: WP_028987321.1

20. Iron (III) transport via diffusion (extracellular to periplasm) (FE3tex)
   Fe3+ [extracellular space] ⇌ Fe3+ [periplasm]
   Genes: WP_028987321.1

21. Formate transport via diffusion (extracellular to periplasm) (FORtex)
   Formate [extracellular space] ⇌ Formate [periplasm]
   Genes: WP_028987321.1

22. D-fructose transport via diffusion (extracellular to periplasm) (FRUtex)
   D-Fructose [extracellular space] ⇌ D-Fructose [periplasm]

23. Fumarate transport via diffusion (extracellular to periplasm) (FUMtex)
   Fumarate [extracellular space] ⇌ Fumarate [periplasm]

24. Glucose transport via diffusion (extracellular to periplasm) (GLCtex)
   D-Glucose [extracellular space] ⇌ D-Glucose [periplasm]

25. D-glucuronat transport via diffusion (extracellular to periplasm) (GLCURtex)
   D-Glucuronate [extracellular space] ⇌ D-Glucuronate [periplasm]
   Genes: WP_028987321.1

26. Glycerol transport via diffusion (extracellular to periplasm) (GLYCtex)
   Glycerol [extracellular space] ⇌ Glycerol [periplasm]
   Genes: WP_028987321.1

27. H2O transport via diffusion (extracellular to periplasm) (H2Otex)
   H2O [extracellular space] ⇌ H2O [periplasm]
   Genes: WP_028987321.1 (can also be spontaneous)

28. H2s transport via diffusion (extracellular to periplasm) (H2Stex)
   Hydrogen sulfide [extracellular space] ⇌ Hydrogen sulfide [periplasm]

29. Hydrogen transport via diffusion (extracellular to periplasm) (H2tex)
   H2 [extracellular space] ⇌ H2 [periplasm]
   Genes: WP_028987321.1

30. Proton transport via diffusion (extracellular to periplasm) (Htex)
   H+ [extracellular space] ⇌ H+ [periplasm]
   Genes: WP_028987321.1

31. Hypoxanthine transport via diffusion (extracellular to periplasm) (HYXNtex)
   Hypoxanthine [extracellular space] ⇌ Hypoxanthine [periplasm]
   Genes: WP_028987321.1

32. L-isoleucine transport via diffusion (extracellular to periplasm) (ILEtex)
   L-Isoleucine [extracellular space] ⇌ L-Isoleucine [periplasm]
   Genes: WP_028987321.1

33. Potassium transport via diffusion (extracellular to periplasm) (Ktex)
   Potassium [extracellular space] ⇌ Potassium [periplasm]
   Genes: WP_028987321.1

34. L-leucine transport via diffusion (extracellular to periplasm) (LEUtex)
   L-Leucine [extracellular space] ⇌ L-Leucine [periplasm]
   Genes: WP_028987321.1

35. L-lysine transport via diffusion (extracellular to periplasm) (LYStex)
   L-Lysine [extracellular space] ⇌ L-Lysine [periplasm]
   Genes: WP_028987321.1

36. D-Malate transport via diffusion (extracellular to periplasm) (MALDtex)
   D-Malate [extracellular space] ⇌ D-Malate [periplasm]

37. Methanol transport via diffusion (extracellular to periplasm) (MEOHtex)
   Methanol [extracellular space] ⇌ Methanol [periplasm]
   Genes: WP_028987321.1

38. Magnesium (Mg+2) transport via diffusion (extracellular to periplasm) (MG2tex)
   Magnesium [extracellular space] ⇌ Magnesium [periplasm]
   Genes: WP_028987321.1

39. Manganese (Mn+2) transport via diffusion (extracellular to periplasm) (MNtex)
   Mn2+ [extracellular space] ⇌ Mn2+ [periplasm]
   Genes: WP_028987321.1

40. Molybdate transport via diffusion (extracellular to periplasm) (MOBDtex)
   Molybdate [extracellular space] ⇌ Molybdate [periplasm]
   Genes: WP_028987321.1

41. Nitrious oxide transport via diffusion (extracellular to periplasm) (N2Otex)
   Nitrous oxide [extracellular space] ⇌ Nitrous oxide [periplasm]

42. Sodium transport via diffusion (extracellular to periplasm) (NAtex)
   Sodium [extracellular space] ⇌ Sodium [periplasm]
   Genes: WP_028987321.1

43. Ammonia transport via diffusion (extracellular to periplasm) (NH4tex)
   Ammonium [extracellular space] ⇌ Ammonium [periplasm]
   Genes: WP_028987321.1 (can also be spontaneous)

44. Nickel transport via diffusion (extracellular to periplasm) (NI2tex)
   Nickel [extracellular space] ⇌ Nickel [periplasm]
   Genes: WP_028987321.1

45. Nitrite transport via diffusion (extracellular to periplasm) (NO2tex)
   Nitrite [extracellular space] ⇌ Nitrite [periplasm]
   Genes: WP_028987321.1

46. Nitrate transport via diffusion (extracellular to periplasm) (NO3tex)
   Nitrate [extracellular space] ⇌ Nitrate [periplasm]
   Genes: WP_028987321.1

47. Oxaloacetate transport via diffusion extracellular to periplasm (OAAtex), EC 5.3.2.2
   Oxaloacetate [extracellular space] ⇌ Oxaloacetate [periplasm]

48. Orotate transport via diffusion (extracellular to periplasm) (OROTtex)
   Orotate [extracellular space] ⇌ Orotate [periplasm]

49. Phosphate transport via diffusion (extracellular to periplasm) (PItex)
   Phosphate [extracellular space] ⇌ Phosphate [periplasm]
   Genes: WP_028987321.1

50. Propionate transport via diffusion (PPAtex)
   Propionate (n-C3:0) [extracellular space] ⇌ Propionate (n-C3:0) [periplasm]
   Genes: WP_028987321.1

51. Putrescine transport via diffusion (extracellular to periplasm) (PTRCtex)
   Putrescine [extracellular space] ⇌ Putrescine [periplasm]

52. Pyruvate transport via diffusion (extracellular to periplasm) (PYRtex)
   Pyruvate [extracellular space] ⇌ Pyruvate [periplasm]
   Genes: WP_028987321.1

53. Raffinose transport transport via diffusion extracellular to periplasm (RAFFtex)
   Raffinose [extracellular space] ⇌ Raffinose [periplasm]
   Genes: WP_039944168.1

54. Sulfite transport via diffusion (extracellular to periplasm) (SO3tex)
   Sulfite [extracellular space] ⇌ Sulfite [periplasm]
   Genes: WP_028987321.1

55. Sulfate transport via diffusion (extracellular to periplasm) (SO4tex)
   Sulfate [extracellular space] ⇌ Sulfate [periplasm]
   Genes: WP_028987321.1

56. Thiosulfate transport via diffusion (extracellular to periplasm) (TSULtex)
   Thiosulfate [extracellular space] ⇌ Thiosulfate [periplasm]
   Genes: WP_028987321.1

57. Uracil transport via diffusion (extracellular to periplasm) (URAtex)
   Uracil [extracellular space] ⇌ Uracil [periplasm]

58. L-valine transport via diffusion (extracellular to periplasm) (VALtex)
   L-Valine [extracellular space] ⇌ L-Valine [periplasm]
   Genes: WP_028987321.1

59. D-xylose transport via diffusion (extracellular to periplasm) (XYLtex)
   D-Xylose [extracellular space] ⇌ D-Xylose [periplasm]

60. Zinc (Zn+2) transport via diffusion (extracellular to periplasm) (Zn2tex)
   Zinc [extracellular space] ⇌ Zinc [periplasm]
   Genes: WP_028987321.1

Genes: WP_039944168.1, WP_028987321.1